Gut microbiome atlas model msp_0874: Tryptophan metabolism
Organism: unclassified Oscillibacter (metagenomic species pangenome msp_0874)
7 reactions.
The model file names no subsystems; reactions are grouped by the subsystem or pathway that their identifiers have in BiGG, VMH, KEGG or MetaCyc, so a group may be only a fragment of its pathway.

reaction | equation | compartment | EC | gene rule | PMID
L-Tryptophan:oxygen 2-oxidoreductase(decarboxylating) | O2 + L-Tryptophan -> H2O + CO2 + Indole-3-acetamide | cytosol | 1.13.12.3 | - | -
Indole-3-acetamide amidohydrolase | H2O + Indole-3-acetamide -> NH3 + Indoleacetate | cytosol | 3.5.1.4 | - | -
3-Indoleacetonitrile aminohydrolase | 2 H2O + 3-Indoleacetonitrile <-> NH3 + Indoleacetate | cytosol | 3.5.5.1 | - | -
N-Formylanthranilate amidohydrolase | H2O + Formylanthranilate <-> Formate + H+ + Anthranilate | cytosol | 3.5.1.9 | - | -
N-Formyl-L-kynurenine amidohydrolase | H2O + N-Formylkynurenine <-> Formate + H+ + L-Kynurenine | cytosol | 3.5.1.9 | - | -
Aryl-formylamine amidohydrolase | H2O + 5-Hydroxy-N-formylkynurenine <-> Formate + H+ + 5-Hydroxykynurenine | cytosol | 3.5.1.9 | - | -
2-Amino-3-carboxymuconate semialdehyde carboxy-lyase | 2 H+ + 2-Amino-3-carboxymuconate semialdehyde <-> CO2 + 2-Aminomuconate semialdehyde | cytosol | 4.1.1.45 | - | -